# Apoptosis - multiple species - Sturnira hondurensis
KEGG pathway shon04215
Organism: Sturnira hondurensis (Eukaryotes > Animals > Mammals > Chiroptera)
Genes are placed on KEGG's reference pathway by orthology. The organism may not use every step.
Class: Cellular Processes > Cell growth and death

Interactions and regulation (reference wiring, genes placed by orthology):
- Key: -> activation, -| inhibition, => induced expression, =| repressed expression, --- binding, -+- dissociation, ..> indirect effect, -/- lost interaction, ... state change.
- TNFRSF1A -> FADD
- FADD -> CASP8
- CASP8 -> CASP7
- BID group (BID, BCL2L11, PMAIP1, BBC3) -| BCL2/BCL2L1
- BCL2/BCL2L1 -| BAK1
- DIABLO -| BIRC2 group (BIRC2, BIRC3, XIAP, BIRC5)
- BIRC2 group -| CASP9; CASP7; CASP3
- CASP9 -> CASP7; CASP3
- HTRA2 -| BIRC2 group
- 119003727 [SEPT4] -| BIRC2 group
- CYCS/118985954 [CYC]/119001286 [CYC] -> APAF1
- APAF1 -> CASP9
- MAPK10/MAPK8/MAPK9 -> APAF1 (indirect effect)
- BIRC7 -| CASP7
- NGFR -> FADD
- BCL2L1 -| BAK1

Genes:
- APAF1 (119002556): apoptotic protease-activating factor 1 [K02084]
- BCL2 (118979386): apoptosis regulator Bcl-2 [K02161]
- CASP3 (118993073): caspase-3 [K02187; EC 3.4.22.56]
- FADD (118998399): FAS-associated death domain protein [K02373]
- BOK (119003063): Bcl-2-related ovarian killer protein [K02561]
- NGFR (118978151): tumor necrosis factor receptor superfamily member 16 [K02583]
- TNFRSF1A (119002559): tumor necrosis factor receptor superfamily member 1A isoform X1 [K03158]
- CASP7 (118999405): caspase-7 isoform X1 [K04397; EC 3.4.22.60]
- CASP8 (118985238): caspase-8 [K04398; EC 3.4.22.61]
- CASP9 (118986319): caspase-9 [K04399; EC 3.4.22.62]
- MAPK10 (118976281): mitogen-activated protein kinase 10 isoform X1 [K04440; EC 2.7.11.24]
- MAPK8 (118994117): mitogen-activated protein kinase 8 isoform X1 [K04440; EC 2.7.11.24]
- MAPK9 (118995102): mitogen-activated protein kinase 9 isoform X1 [K04440; EC 2.7.11.24]
- BCL2L1 (118985337): bcl-2-like protein 1 [K04570]
- XIAP (119001606): E3 ubiquitin-protein ligase XIAP [K04725; EC 2.3.2.27]
- BID (118995133): BH3-interacting domain death agonist [K04726]
- BECN1 (118978058): beclin [K08334]
- 118994746: beclin [K08334]
- HTRA2 (119000105): HtrA serine peptidase 2 [K08669; EC 3.4.21.108]
- BIRC5 (118999731): baculoviral IAP repeat-containing protein 5 [K08731]
- CYCS (118983604): cytochrome c [K08738]
- 118985954: cytochrome c-like [K08738]
- 119001286: cytochrome c-like [K08738]
- PMAIP1 (118979233): phorbol-12-myristate-13-acetate-induced protein 1 [K10131]
- BBC3 (118996119): bcl-2-binding component 3 isoform X1 [K10132]
- DIABLO (118991056): diablo homolog, mitochondrial [K10522]
- BIRC6 (119001285): baculoviral IAP repeat-containing protein 6 isoform X1 [K10586; EC 2.3.2.23]
- BAK1 (118991499): bcl-2 homologous antagonist/killer [K14021]
- BIRC2 (118975660): baculoviral IAP repeat-containing protein 2 [K16060]
- BIRC3 (118975664): baculoviral IAP repeat-containing protein 3 [K16060]
- BIRC7 (118996583): baculoviral IAP repeat-containing protein 7 isoform X1 [K16061]
- BCL2L11 (118994170): bcl-2-like protein 11 isoform X1 [K16341]
- 119003727: septin 4 [K16943]
